Vitamin B6 metabolism in unclassified Fusobacterium (metagenomic species pangenome msp_0587)
Subsystem of Gut microbiome atlas model msp_0587, a genome-scale metabolic model of unclassified Fusobacterium (metagenomic species pangenome msp_0587). It holds 6 reactions.
The model file names no subsystems; reactions are grouped by the subsystem or pathway that their identifiers have in BiGG, VMH, KEGG or MetaCyc, so a group may be only a fragment of its pathway.

1. ATP:pyridoxal 5'-phosphotransferase (rxn00124), EC 2.7.1.35
   ATP + Pyridoxal → ADP + Pyridoxal phosphate  (cytosol)

2. ATP:pyridoxal 5'-phosphotransferase (rxn01396), EC 2.7.1.35
   ATP + Pyridoxol → ADP + Pyridoxine phosphate  (cytosol)

3. ATP:pyridoxal 5'-phosphotransferase (rxn01807), EC 2.7.1.35
   ATP + PM → ADP + Pyridoxamine phosphate  (cytosol)

4. O-Phospho-4-hydroxy-L-threonine:2-oxoglutarate aminotransferase (rxn03445), EC 2.6.1.52
   2-Oxoglutarate + 4-(Phosphonooxy)-threonine ⇌ L-Glutamate + 2-Oxo-3-hydroxy-4-phosphobutanoate  (cytosol)

5. NAD-dependent threonine 4-phosphate dehydrogenase (rxn03951), EC 1.1.1.262
   NAD + 4-(Phosphonooxy)-threonine ⇌ NADH + H+ + 2-Amino-3-oxo-4-phosphonooxybutyrate  (cytosol)

6. rxn05116
   H+ + 2-Amino-3-oxo-4-phosphonooxybutyrate → CO2 + 3-Amino-2-oxopropyl phosphate  (cytosol)